Organism: Homo sapiens
Evidence: text mining, prediction, high-throughput screens or automatic expansion of pathway diagrams; not curated as such by hand

Text-mined or predicted regulation:
Transcription factors without a cited paper, each regulates transcription of [this gene product]: CEBPA, CTCF, E2F1, ETS1, STAT1, TFAP2C [PAZAR, DoRothEA confidence D]; E2F4 [ARACNe-GTEx, PAZAR, DoRothEA confidence D]; EGR1 [ENCODE-proximal, PAZAR, DoRothEA confidence D]; ELF1 [ENCODE-proximal]; HNF4A [ENCODE-proximal, HOCOMOCO, JASPAR, PAZAR, DoRothEA confidence C]; MEF2B, ZBTB11 [ReMap, DoRothEA confidence D]; MITF [HOCOMOCO, PAZAR, DoRothEA confidence C]

Target: CD2BP2
Identifier: O95400
Protein name: CD2 antigen cytoplasmic tail-binding protein 2